Reactions with no subsystem in Thermotoga neapolitana DSM 4359
Subsystem of EMBL GEMs Thermotoga neapolitana DSM 4359, a genome-scale metabolic model of Thermotoga neapolitana DSM 4359. It holds 8 reactions and 11 genes.

- L-Glutamate + Mercaptopyruvate → 2-Oxoglutarate + L-Cysteine in the cytosol. Cysteine transaminase irreversible (EC 2.6.1.3), encoded by WP_015919378.1 or WP_015919789.1.
- 2 Reduced glutathione + S-Sulfo-L-cysteine ⇌ L-Cysteine + Oxidized glutathione + H+ + Sulfite in the cytosol. SCYSSL, no gene assigned.
- 0.000215957 10-Formyltetrahydrofolate + 0.497466 L-Alanine + 0.000215957 S-Adenosyl-L-methionine + 0.286451 L-Arginine + 0.233442 L-Asparagine + 0.233442 L-Aspartate + 52.4155 ATP + 0.00504062 Calcium + 0.00504062 Chloride + 0.000557809 CoA + 9.68419e-05 Co2+ + 0.129292 CTP + 0.000686609 Cu2+ + 0.0886878 L-Cysteine + 0.0253397 DATP + 0.0261638 DCTP + 0.0261638 DGTP + 0.0253397 DTTP + 0.000215957 FAD + 0.00650293 Fe2+ + 0.00756142 Fe3+ + 0.254849 L-Glutamine + 0.254849 L-Glutamate + 0.59329 Glycine + 0.208303 GTP + 47.0666 H2O + 0.0917461 L-Histidine + 0.281354 L-Isoleucine + 0.189029 Potassium + 0.436303 L-Leucine + 0.332324 L-Lysine + 0.148832 L-Methionine + 0.00840103 Magnesium + 0.000215957 5,10-Methylenetetrahydrofolate + 0.000669178 Mn2+ + 9.68419e-05 Menaquinol 8 + 0.00177318 NAD+ + 0.000432883 NADP+ + 0.179414 L-Phenylalanine + 0.214074 L-Proline + 0.000215957 Pyridoxal 5'-phosphate + 0.000215957 Riboflavin + 0.208977 L-Serine + 0.004201 Sulfate + 0.000215957 5,6,7,8-Tetrahydrofolate + 0.000215957 Thiamine diphosphate + 0.245675 L-Threonine + 0.0550478 L-Tryptophan + 0.133541 L-Tyrosine + 0.0968419 Undecaprenyl-diphospho-N-acetylmuramoyl-(N-acetylglucosamine)-L-ala-D-glu-meso-2,6-diaminopimeloyl-D-ala-D-ala + 0.139553 UTP + 0.409798 L-Valine + 0.000330231 Zinc → 52.2462 ADP + 52.2462 H+ + 52.242 Phosphate + 0.749462 Diphosphate in the cytosol. Biomass reaction, no gene assigned.
- Glutaredoxin (oxidized) + 2 Reduced glutathione → Glutaredoxin (reduced) + Oxidized glutathione in the cytosol. Glutaredoxin reductase (EC 1.8.4.2), encoded by WP_004080491.1.
- H+ + NADH + O2 → Hydrogen peroxide + NAD+ in the cytosol. NADH oxidase (EC 1.6.3.3), encoded by WP_015919553.1 and WP_038067493.1.
- D-Glucosamine 6-phosphate → D-Glucosamine 1-phosphate in the cytosol. Phosphoglucosamine mutase (EC 5.4.2.10), encoded by WP_015918998.1.
- H+ + NADH + 2 NADP+ + Ferredoxin (reduced form 4:2) → NAD+ + 2 NADPH + Ferredoxin (oxidized form 4:2) in the cytosol. Ferredoxin : nadp reductase, encoded by WP_015919312.1.
- CoA + Pyruvate + Ferredoxin (oxidized form 4:2) ⇌ Acetyl-CoA + CO2 + H+ + Ferredoxin (reduced form 4:2) in the cytosol. Pyruvate synthase, encoded by WP_015919175.1 and WP_015919177.1 and WP_038066974.1 and WP_038066977.1.